10093 (GEMsforTrophicLevels): Xenobiotics metabolism (part 1 of 2)
Organism: Mus pahari
143 reactions and 84 genes.

1. HMR_6992, EC 1.14.14.1
   benzo[a]pyrene + H+ + NADPH + O2 -> benzo[a]pyrene-9,10-oxide + H2O + NADP+  (cytosol)
   Genes: LOC110318652 [MGP_PahariEiJ_G0014424] or LOC110328033 [MGP_PahariEiJ_G0015145] or LOC110335735 [MGP_PahariEiJ_G0020887] or LOC110313181 [MGP_PahariEiJ_G0024471] or LOC110312811 [MGP_PahariEiJ_G0024587] or MGP_PahariEiJ_G0024588 or MGP_PahariEiJ_G0024589

2. HMR_6997
   benzo[a]pyrene-9,10-oxide -> 9-hydroxybenzo[a]pyrene  (cytosol)

3. HMR_7000, EC 1.14.14.1
   9-hydroxybenzo[a]pyrene + H+ + NADPH + O2 -> 9-hydroxybenzo[a]pyrene-4,5-oxide + H2O + NADP+  (cytosol)
   Genes: LOC110318652 [MGP_PahariEiJ_G0014424] or LOC110328033 [MGP_PahariEiJ_G0015145] or LOC110335735 [MGP_PahariEiJ_G0020887] or LOC110313181 [MGP_PahariEiJ_G0024471] or LOC110312811 [MGP_PahariEiJ_G0024587] or MGP_PahariEiJ_G0024588 or MGP_PahariEiJ_G0024589

4. Microsomal Epoxide Hydrolase, EC 3.3.2.9
   benzo[a]pyrene-9,10-oxide + H2O -> 2 H+ + Benzo[A]Pyrene-9,10-Diol  (cytosol)
   Genes: Ephx2 [MGP_PahariEiJ_G0030453]

5. HMR_6993, EC 1.14.14.1
   benzo[a]pyrene + H+ + NADPH + O2 -> benzo[a]pyrene-7,8-oxide + H2O + NADP+  (cytosol)
   Genes: LOC110318652 [MGP_PahariEiJ_G0014424] or LOC110328033 [MGP_PahariEiJ_G0015145] or LOC110335735 [MGP_PahariEiJ_G0020887] or LOC110313181 [MGP_PahariEiJ_G0024471] or LOC110312811 [MGP_PahariEiJ_G0024587] or MGP_PahariEiJ_G0024588 or MGP_PahariEiJ_G0024589

6. HMR_6996, EC 3.3.2.9
   benzo[a]pyrene-7,8-oxide + H2O <-> benzo[a]pyrene-7,8-diol  (cytosol)
   Genes: MGP_PahariEiJ_G0028219

7. HMR_6998, EC 2.5.1.18
   benzo[a]pyrene-7,8-diol + GSH + H+ -> 7,8-dihydro-7-hydroxy-8-S-glutathionyl-benzo[a]pyrene + H2O  (cytosol)
   Genes: MGP_PahariEiJ_G0013981 or Gsto1 [MGP_PahariEiJ_G0014552] or Gsto2 [MGP_PahariEiJ_G0014553] or Gstk1 [MGP_PahariEiJ_G0022044] or Mgst1 [MGP_PahariEiJ_G0022776] or MGP_PahariEiJ_G0026419 or Gstm3 [MGP_PahariEiJ_G0026957] or LOC110319755 [MGP_PahariEiJ_G0026958] or LOC110320857 [MGP_PahariEiJ_G0026959] or LOC110320061 [MGP_PahariEiJ_G0026960] or LOC110320064 [MGP_PahariEiJ_G0026961] or LOC110320060 [MGP_PahariEiJ_G0026962] or LOC110320062 [MGP_PahariEiJ_G0026963] or MGP_PahariEiJ_G0027239 or Mgst3 [MGP_PahariEiJ_G0028062] or LOC110326404 [MGP_PahariEiJ_G0030868]

8. HMR_6999, EC 1.14.14.1
   benzo[a]pyrene-7,8-diol + H+ + NADPH + O2 -> benzo[a]pyrene-7,8-dihydrodiol-9,10-oxide + H2O + NADP+  (cytosol)
   Genes: LOC110318652 [MGP_PahariEiJ_G0014424] or LOC110328033 [MGP_PahariEiJ_G0015145] or LOC110335735 [MGP_PahariEiJ_G0020887] or LOC110313181 [MGP_PahariEiJ_G0024471] or LOC110312811 [MGP_PahariEiJ_G0024587] or MGP_PahariEiJ_G0024588 or MGP_PahariEiJ_G0024589

9. HMR_6994, EC 1.14.14.1
   benzo[a]pyrene + H+ + NADPH + O2 -> benzo[a]pyrene-4,5-oxide + H2O + NADP+  (cytosol)
   Genes: LOC110318652 [MGP_PahariEiJ_G0014424] or LOC110328033 [MGP_PahariEiJ_G0015145] or LOC110335735 [MGP_PahariEiJ_G0020887] or LOC110313181 [MGP_PahariEiJ_G0024471] or LOC110312811 [MGP_PahariEiJ_G0024587] or MGP_PahariEiJ_G0024588 or MGP_PahariEiJ_G0024589

10. HMR_6995, EC 2.5.1.18
   4,5-dihydro-4-hydroxy-5-S-glutathionyl-benzo[a]pyrene <-> benzo[a]pyrene-4,5-oxide + GSH + H+  (cytosol)
   Genes: MGP_PahariEiJ_G0013981 or Gsto1 [MGP_PahariEiJ_G0014552] or Gsto2 [MGP_PahariEiJ_G0014553] or Gstk1 [MGP_PahariEiJ_G0022044] or Mgst1 [MGP_PahariEiJ_G0022776] or MGP_PahariEiJ_G0026419 or Gstm3 [MGP_PahariEiJ_G0026957] or LOC110319755 [MGP_PahariEiJ_G0026958] or LOC110320857 [MGP_PahariEiJ_G0026959] or LOC110320061 [MGP_PahariEiJ_G0026960] or LOC110320064 [MGP_PahariEiJ_G0026961] or LOC110320060 [MGP_PahariEiJ_G0026962] or LOC110320062 [MGP_PahariEiJ_G0026963] or MGP_PahariEiJ_G0027239 or Mgst3 [MGP_PahariEiJ_G0028062] or LOC110326404 [MGP_PahariEiJ_G0030868]

11. Microsomal Epoxide Hydrolase, EC 3.3.2.9
   benzo[a]pyrene-4,5-oxide + H2O -> 2 H+ + Benzo[A]Pyrene-4,5-Diol  (cytosol)
   Genes: Ephx2 [MGP_PahariEiJ_G0030453]

12. HMR_7003, EC 2.5.1.18
   (1R,2S)-naphthalene 1,2-oxide + GSH -> (1R)-hydroxy-(2R)-glutathionyl-1,2-dihydronaphthalene + H+  (cytosol)
   Genes: MGP_PahariEiJ_G0013981 or Gsto1 [MGP_PahariEiJ_G0014552] or Gsto2 [MGP_PahariEiJ_G0014553] or Gstk1 [MGP_PahariEiJ_G0022044] or Mgst1 [MGP_PahariEiJ_G0022776] or MGP_PahariEiJ_G0026419 or Gstm3 [MGP_PahariEiJ_G0026957] or LOC110319755 [MGP_PahariEiJ_G0026958] or LOC110320857 [MGP_PahariEiJ_G0026959] or LOC110320061 [MGP_PahariEiJ_G0026960] or LOC110320064 [MGP_PahariEiJ_G0026961] or LOC110320060 [MGP_PahariEiJ_G0026962] or LOC110320062 [MGP_PahariEiJ_G0026963] or MGP_PahariEiJ_G0027239 or Mgst3 [MGP_PahariEiJ_G0028062] or LOC110326404 [MGP_PahariEiJ_G0030868]

13. HMR_7013, EC 2.5.1.18
   (1S,2R)-naphthalene 1,2-oxide + GSH -> (1S)-hydroxy-(2S)-glutathionyl-1,2-dihydronaphthalene + H+  (cytosol)
   Genes: MGP_PahariEiJ_G0013981 or Gsto1 [MGP_PahariEiJ_G0014552] or Gsto2 [MGP_PahariEiJ_G0014553] or Gstk1 [MGP_PahariEiJ_G0022044] or Mgst1 [MGP_PahariEiJ_G0022776] or MGP_PahariEiJ_G0026419 or Gstm3 [MGP_PahariEiJ_G0026957] or LOC110319755 [MGP_PahariEiJ_G0026958] or LOC110320857 [MGP_PahariEiJ_G0026959] or LOC110320061 [MGP_PahariEiJ_G0026960] or LOC110320064 [MGP_PahariEiJ_G0026961] or LOC110320060 [MGP_PahariEiJ_G0026962] or LOC110320062 [MGP_PahariEiJ_G0026963] or MGP_PahariEiJ_G0027239 or Mgst3 [MGP_PahariEiJ_G0028062] or LOC110326404 [MGP_PahariEiJ_G0030868]

14. HMR_7022, EC 2.5.1.18
   aflatoxin B1-exo-8,9-epoxide + GSH + H+ -> aflatoxin B1-exo-8,9-epoxide-GSH  (cytosol)
   Genes: MGP_PahariEiJ_G0013981 or Gsto1 [MGP_PahariEiJ_G0014552] or Gsto2 [MGP_PahariEiJ_G0014553] or Gstk1 [MGP_PahariEiJ_G0022044] or Mgst1 [MGP_PahariEiJ_G0022776] or MGP_PahariEiJ_G0026419 or Gstm3 [MGP_PahariEiJ_G0026957] or LOC110319755 [MGP_PahariEiJ_G0026958] or LOC110320857 [MGP_PahariEiJ_G0026959] or LOC110320061 [MGP_PahariEiJ_G0026960] or LOC110320064 [MGP_PahariEiJ_G0026961] or LOC110320060 [MGP_PahariEiJ_G0026962] or LOC110320062 [MGP_PahariEiJ_G0026963] or MGP_PahariEiJ_G0027239 or Mgst3 [MGP_PahariEiJ_G0028062] or LOC110326404 [MGP_PahariEiJ_G0030868]

15. HMR_7029, EC 2.5.1.18
   GSH + trichloroethene -> hydrochloride + S-(1,2-dichlorovinyl)glutathione  (cytosol)
   Genes: MGP_PahariEiJ_G0013981 or Gsto1 [MGP_PahariEiJ_G0014552] or Gsto2 [MGP_PahariEiJ_G0014553] or Gstk1 [MGP_PahariEiJ_G0022044] or Mgst1 [MGP_PahariEiJ_G0022776] or MGP_PahariEiJ_G0026419 or Gstm3 [MGP_PahariEiJ_G0026957] or LOC110319755 [MGP_PahariEiJ_G0026958] or LOC110320857 [MGP_PahariEiJ_G0026959] or LOC110320061 [MGP_PahariEiJ_G0026960] or LOC110320064 [MGP_PahariEiJ_G0026961] or LOC110320060 [MGP_PahariEiJ_G0026962] or LOC110320062 [MGP_PahariEiJ_G0026963] or MGP_PahariEiJ_G0027239 or Mgst3 [MGP_PahariEiJ_G0028062] or LOC110326404 [MGP_PahariEiJ_G0030868]

16. HMR_7041, EC 2.5.1.18
   bromobenzene-3,4-oxide + GSH + H+ -> 3,4-dihydro-3-hydroxy-4-S-glutathionyl bromobenzene  (cytosol)
   Genes: MGP_PahariEiJ_G0013981 or Gsto1 [MGP_PahariEiJ_G0014552] or Gsto2 [MGP_PahariEiJ_G0014553] or Gstk1 [MGP_PahariEiJ_G0022044] or Mgst1 [MGP_PahariEiJ_G0022776] or MGP_PahariEiJ_G0026419 or Gstm3 [MGP_PahariEiJ_G0026957] or LOC110319755 [MGP_PahariEiJ_G0026958] or LOC110320857 [MGP_PahariEiJ_G0026959] or LOC110320061 [MGP_PahariEiJ_G0026960] or LOC110320064 [MGP_PahariEiJ_G0026961] or LOC110320060 [MGP_PahariEiJ_G0026962] or LOC110320062 [MGP_PahariEiJ_G0026963] or MGP_PahariEiJ_G0027239 or Mgst3 [MGP_PahariEiJ_G0028062] or LOC110326404 [MGP_PahariEiJ_G0030868]

17. HMR_7050, EC 2.5.1.18
   bromobenzene-2,3-oxide + GSH + H+ -> 2,3-dihydro-2-S-glutathionyl-3-hydroxy bromobenzene  (cytosol)
   Genes: MGP_PahariEiJ_G0013981 or Gsto1 [MGP_PahariEiJ_G0014552] or Gsto2 [MGP_PahariEiJ_G0014553] or Gstk1 [MGP_PahariEiJ_G0022044] or Mgst1 [MGP_PahariEiJ_G0022776] or MGP_PahariEiJ_G0026419 or Gstm3 [MGP_PahariEiJ_G0026957] or LOC110319755 [MGP_PahariEiJ_G0026958] or LOC110320857 [MGP_PahariEiJ_G0026959] or LOC110320061 [MGP_PahariEiJ_G0026960] or LOC110320064 [MGP_PahariEiJ_G0026961] or LOC110320060 [MGP_PahariEiJ_G0026962] or LOC110320062 [MGP_PahariEiJ_G0026963] or MGP_PahariEiJ_G0027239 or Mgst3 [MGP_PahariEiJ_G0028062] or LOC110326404 [MGP_PahariEiJ_G0030868]

18. HMR_7079, EC 2.5.1.18
   1-nitronaphthalene-5,6-oxide + GSH + H+ -> 1-nitro-5-hydroxy-6-glutathionyl-5,6-dihydronaphthalene  (cytosol)
   Genes: MGP_PahariEiJ_G0013981 or Gsto1 [MGP_PahariEiJ_G0014552] or Gsto2 [MGP_PahariEiJ_G0014553] or Gstk1 [MGP_PahariEiJ_G0022044] or Mgst1 [MGP_PahariEiJ_G0022776] or MGP_PahariEiJ_G0026419 or Gstm3 [MGP_PahariEiJ_G0026957] or LOC110319755 [MGP_PahariEiJ_G0026958] or LOC110320857 [MGP_PahariEiJ_G0026959] or LOC110320061 [MGP_PahariEiJ_G0026960] or LOC110320064 [MGP_PahariEiJ_G0026961] or LOC110320060 [MGP_PahariEiJ_G0026962] or LOC110320062 [MGP_PahariEiJ_G0026963] or MGP_PahariEiJ_G0027239 or Mgst3 [MGP_PahariEiJ_G0028062] or LOC110326404 [MGP_PahariEiJ_G0030868]

19. HMR_7080, EC 2.5.1.18
   1-nitronaphthalene-5,6-oxide + GSH + H+ -> 1-nitro-5-glutathionyl-6-hydroxy-5,6-dihydronaphthalene  (cytosol)
   Genes: MGP_PahariEiJ_G0013981 or Gsto1 [MGP_PahariEiJ_G0014552] or Gsto2 [MGP_PahariEiJ_G0014553] or Gstk1 [MGP_PahariEiJ_G0022044] or Mgst1 [MGP_PahariEiJ_G0022776] or MGP_PahariEiJ_G0026419 or Gstm3 [MGP_PahariEiJ_G0026957] or LOC110319755 [MGP_PahariEiJ_G0026958] or LOC110320857 [MGP_PahariEiJ_G0026959] or LOC110320061 [MGP_PahariEiJ_G0026960] or LOC110320064 [MGP_PahariEiJ_G0026961] or LOC110320060 [MGP_PahariEiJ_G0026962] or LOC110320062 [MGP_PahariEiJ_G0026963] or MGP_PahariEiJ_G0027239 or Mgst3 [MGP_PahariEiJ_G0028062] or LOC110326404 [MGP_PahariEiJ_G0030868]

20. HMR_7083, EC 2.5.1.18
   1-nitronaphthalene-7,8-oxide + GSH + H+ -> 1-nitro-7-hydroxy-8-glutathionyl-7,8-dihydronaphthalene  (cytosol)
   Genes: MGP_PahariEiJ_G0013981 or Gsto1 [MGP_PahariEiJ_G0014552] or Gsto2 [MGP_PahariEiJ_G0014553] or Gstk1 [MGP_PahariEiJ_G0022044] or Mgst1 [MGP_PahariEiJ_G0022776] or MGP_PahariEiJ_G0026419 or Gstm3 [MGP_PahariEiJ_G0026957] or LOC110319755 [MGP_PahariEiJ_G0026958] or LOC110320857 [MGP_PahariEiJ_G0026959] or LOC110320061 [MGP_PahariEiJ_G0026960] or LOC110320064 [MGP_PahariEiJ_G0026961] or LOC110320060 [MGP_PahariEiJ_G0026962] or LOC110320062 [MGP_PahariEiJ_G0026963] or MGP_PahariEiJ_G0027239 or Mgst3 [MGP_PahariEiJ_G0028062] or LOC110326404 [MGP_PahariEiJ_G0030868]

21. HMR_7084, EC 2.5.1.18
   1-nitronaphthalene-7,8-oxide + GSH + H+ -> 1-nitro-7-glutathionyl-8-hydroxy-7,8-dihydronaphthalene  (cytosol)
   Genes: MGP_PahariEiJ_G0013981 or Gsto1 [MGP_PahariEiJ_G0014552] or Gsto2 [MGP_PahariEiJ_G0014553] or Gstk1 [MGP_PahariEiJ_G0022044] or Mgst1 [MGP_PahariEiJ_G0022776] or MGP_PahariEiJ_G0026419 or Gstm3 [MGP_PahariEiJ_G0026957] or LOC110319755 [MGP_PahariEiJ_G0026958] or LOC110320857 [MGP_PahariEiJ_G0026959] or LOC110320061 [MGP_PahariEiJ_G0026960] or LOC110320064 [MGP_PahariEiJ_G0026961] or LOC110320060 [MGP_PahariEiJ_G0026962] or LOC110320062 [MGP_PahariEiJ_G0026963] or MGP_PahariEiJ_G0027239 or Mgst3 [MGP_PahariEiJ_G0028062] or LOC110326404 [MGP_PahariEiJ_G0030868]

22. HMR_7089, EC 2.5.1.18
   2,2-dichloroacetaldehyde + GSH + H+ -> S-(2,2-dichloro-1-hydroxy)ethyl glutathione  (cytosol)
   Genes: MGP_PahariEiJ_G0013981 or Gsto1 [MGP_PahariEiJ_G0014552] or Gsto2 [MGP_PahariEiJ_G0014553] or Gstk1 [MGP_PahariEiJ_G0022044] or Mgst1 [MGP_PahariEiJ_G0022776] or MGP_PahariEiJ_G0026419 or Gstm3 [MGP_PahariEiJ_G0026957] or LOC110319755 [MGP_PahariEiJ_G0026958] or LOC110320857 [MGP_PahariEiJ_G0026959] or LOC110320061 [MGP_PahariEiJ_G0026960] or LOC110320064 [MGP_PahariEiJ_G0026961] or LOC110320060 [MGP_PahariEiJ_G0026962] or LOC110320062 [MGP_PahariEiJ_G0026963] or MGP_PahariEiJ_G0027239 or Mgst3 [MGP_PahariEiJ_G0028062] or LOC110326404 [MGP_PahariEiJ_G0030868]

23. HMR_7092, EC 2.5.1.18
   1,1-dichloroethylene epoxide + GSH -> 2-(S-glutathionyl)acetyl chloride + hydrochloride  (cytosol)
   Genes: MGP_PahariEiJ_G0013981 or Gsto1 [MGP_PahariEiJ_G0014552] or Gsto2 [MGP_PahariEiJ_G0014553] or Gstk1 [MGP_PahariEiJ_G0022044] or Mgst1 [MGP_PahariEiJ_G0022776] or MGP_PahariEiJ_G0026419 or Gstm3 [MGP_PahariEiJ_G0026957] or LOC110319755 [MGP_PahariEiJ_G0026958] or LOC110320857 [MGP_PahariEiJ_G0026959] or LOC110320061 [MGP_PahariEiJ_G0026960] or LOC110320064 [MGP_PahariEiJ_G0026961] or LOC110320060 [MGP_PahariEiJ_G0026962] or LOC110320062 [MGP_PahariEiJ_G0026963] or MGP_PahariEiJ_G0027239 or Mgst3 [MGP_PahariEiJ_G0028062] or LOC110326404 [MGP_PahariEiJ_G0030868]

24. HMR_7093, EC 2.5.1.18
   2-(S-glutathionyl)acetyl chloride + GSH -> 2-(S-glutathionyl)acetyl glutathione + hydrochloride  (cytosol)
   Genes: MGP_PahariEiJ_G0013981 or Gsto1 [MGP_PahariEiJ_G0014552] or Gsto2 [MGP_PahariEiJ_G0014553] or Gstk1 [MGP_PahariEiJ_G0022044] or Mgst1 [MGP_PahariEiJ_G0022776] or MGP_PahariEiJ_G0026419 or Gstm3 [MGP_PahariEiJ_G0026957] or LOC110319755 [MGP_PahariEiJ_G0026958] or LOC110320857 [MGP_PahariEiJ_G0026959] or LOC110320061 [MGP_PahariEiJ_G0026960] or LOC110320064 [MGP_PahariEiJ_G0026961] or LOC110320060 [MGP_PahariEiJ_G0026962] or LOC110320062 [MGP_PahariEiJ_G0026963] or MGP_PahariEiJ_G0027239 or Mgst3 [MGP_PahariEiJ_G0028062] or LOC110326404 [MGP_PahariEiJ_G0030868]

25. HMR_7095
   2-(S-glutathionyl)acetyl glutathione + H2O -> 2-S-glutathionyl acetate + GSH  (cytosol)

26. HMR_7097, EC 2.5.1.18
   chloroacetyl chloride + GSH -> hydrochloride + S-(2-chloroacetyl)glutathione  (cytosol)
   Genes: MGP_PahariEiJ_G0013981 or Gsto1 [MGP_PahariEiJ_G0014552] or Gsto2 [MGP_PahariEiJ_G0014553] or Gstk1 [MGP_PahariEiJ_G0022044] or Mgst1 [MGP_PahariEiJ_G0022776] or MGP_PahariEiJ_G0026419 or Gstm3 [MGP_PahariEiJ_G0026957] or LOC110319755 [MGP_PahariEiJ_G0026958] or LOC110320857 [MGP_PahariEiJ_G0026959] or LOC110320061 [MGP_PahariEiJ_G0026960] or LOC110320064 [MGP_PahariEiJ_G0026961] or LOC110320060 [MGP_PahariEiJ_G0026962] or LOC110320062 [MGP_PahariEiJ_G0026963] or MGP_PahariEiJ_G0027239 or Mgst3 [MGP_PahariEiJ_G0028062] or LOC110326404 [MGP_PahariEiJ_G0030868]

27. HMR_7100, EC 2.5.1.18
   2-bromoacetaldehyde + GSH -> 2 H+ + hydrobromic acid + S-(formylmethyl)glutathione  (cytosol)
   Genes: MGP_PahariEiJ_G0013981 or Gsto1 [MGP_PahariEiJ_G0014552] or Gsto2 [MGP_PahariEiJ_G0014553] or Gstk1 [MGP_PahariEiJ_G0022044] or Mgst1 [MGP_PahariEiJ_G0022776] or MGP_PahariEiJ_G0026419 or Gstm3 [MGP_PahariEiJ_G0026957] or LOC110319755 [MGP_PahariEiJ_G0026958] or LOC110320857 [MGP_PahariEiJ_G0026959] or LOC110320061 [MGP_PahariEiJ_G0026960] or LOC110320064 [MGP_PahariEiJ_G0026961] or LOC110320060 [MGP_PahariEiJ_G0026962] or LOC110320062 [MGP_PahariEiJ_G0026963] or MGP_PahariEiJ_G0027239 or Mgst3 [MGP_PahariEiJ_G0028062] or LOC110326404 [MGP_PahariEiJ_G0030868]

28. HMR_7106
   3 H+ + S-(formylmethyl)glutathione -> S-(2-hydroxyethyl)glutathione  (cytosol)

29. HMR_7103
   1,2-dibromoethane + GSH -> glutathione episulfonium ion + 2 H+ + 2 hydrobromic acid  (cytosol)
   Genes: MGP_PahariEiJ_G0013981 or Gsto1 [MGP_PahariEiJ_G0014552] or Gsto2 [MGP_PahariEiJ_G0014553] or Gstk1 [MGP_PahariEiJ_G0022044] or Mgst1 [MGP_PahariEiJ_G0022776] or MGP_PahariEiJ_G0026419 or Gstm3 [MGP_PahariEiJ_G0026957] or LOC110319755 [MGP_PahariEiJ_G0026958] or LOC110320857 [MGP_PahariEiJ_G0026959] or LOC110320061 [MGP_PahariEiJ_G0026960] or LOC110320064 [MGP_PahariEiJ_G0026961] or LOC110320060 [MGP_PahariEiJ_G0026962] or LOC110320062 [MGP_PahariEiJ_G0026963] or MGP_PahariEiJ_G0027239 or Mgst3 [MGP_PahariEiJ_G0028062] or LOC110326404 [MGP_PahariEiJ_G0030868]

30. HMR_7104
   glutathione episulfonium ion + H2O -> S-(2-hydroxyethyl)glutathione  (cytosol)

31. HMR_7094
   2-(S-glutathionyl)acetyl chloride + H2O -> 2-S-glutathionyl acetate + chloride + H+  (cytosol)

32. HMR_6535, EC 1.11.1.7
   H2O + hypochlorite <-> chloride + H+ + H2O2  (cytosol)
   Genes: Lpo [MGP_PahariEiJ_G0018067] or Epx [MGP_PahariEiJ_G0018069] or MGP_PahariEiJ_G0025155 or Prdx6 [MGP_PahariEiJ_G0027999] or Pxdn [MGP_PahariEiJ_G0029423]
   Evidence: PMID 10753880

33. HMR_7001, EC 1.14.14.1
   H+ + NADPH + naphthalene + O2 -> (1R,2S)-naphthalene 1,2-oxide + H2O + NADP+  (cytosol)
   Genes: LOC110318652 [MGP_PahariEiJ_G0014424] or LOC110328033 [MGP_PahariEiJ_G0015145] or LOC110335735 [MGP_PahariEiJ_G0020887] or LOC110313181 [MGP_PahariEiJ_G0024471] or LOC110312811 [MGP_PahariEiJ_G0024587] or MGP_PahariEiJ_G0024588 or MGP_PahariEiJ_G0024589

34. HMR_7004, EC 3.3.2.9
   (1R,2S)-naphthalene 1,2-oxide + H2O -> 1,2-dihydronaphthalene-1,2-diol  (cytosol)
   Genes: MGP_PahariEiJ_G0028219

35. HMR_7005, EC 1.3.1.20
   1,2-dihydronaphthalene-1,2-diol + NADP+ -> H+ + NADPH + naphthalene-1,2-diol  (cytosol)
   Genes: Dhdh [MGP_PahariEiJ_G0012947]

36. HMR_7006
   naphthalene-1,2-diol -> 1,2-naphthoquinone + 2 H+  (cytosol)

37. HMR_7007
   1,2-dihydronaphthalene-1,2-diol + H+ + NADPH + O2 -> 1,2-dihydroxy-3,4-epoxy-1,2,3,4-tetrahydronaphthalene + H2O + NADP+  (cytosol)

38. HMR_7008
   (1R,2S)-naphthalene 1,2-oxide -> 1-naphthol  (cytosol)

39. HMR_7009
   1-naphthol + H+ + NADPH + O2 -> 1,4-dihydroxynaphthalene + H2O + NADP+  (cytosol)

40. HMR_7010
   1,4-dihydroxynaphthalene -> 1,4-naphthoquinone + 2 H+  (cytosol)

41. HMR_7011
   (1R,2S)-naphthalene 1,2-oxide -> 2-naphthol  (cytosol)

42. HMR_7012
   2-naphthol + H+ + NADPH + O2 -> H2O + NADP+ + naphthalene-1,2-diol  (cytosol)

43. HMR_7002, EC 1.14.14.1
   H+ + NADPH + naphthalene + O2 -> (1S,2R)-naphthalene 1,2-oxide + H2O + NADP+  (cytosol)
   Genes: LOC110318652 [MGP_PahariEiJ_G0014424] or LOC110328033 [MGP_PahariEiJ_G0015145] or LOC110335735 [MGP_PahariEiJ_G0020887] or LOC110313181 [MGP_PahariEiJ_G0024471] or LOC110312811 [MGP_PahariEiJ_G0024587] or MGP_PahariEiJ_G0024588 or MGP_PahariEiJ_G0024589

44. HMR_7014, EC 3.3.2.9
   (1S,2R)-naphthalene 1,2-oxide + H2O -> 1,2-dihydronaphthalene-1,2-diol  (cytosol)
   Genes: MGP_PahariEiJ_G0028219

45. HMR_7015
   (1S,2R)-naphthalene 1,2-oxide -> 1-naphthol  (cytosol)

46. HMR_7016
   (1S,2R)-naphthalene 1,2-oxide -> 2-naphthol  (cytosol)

47. HMR_7017, EC 1.14.14.1
   aflatoxin B1 + H+ + NADPH + O2 -> aflatoxin Q1 + H2O + NADP+  (cytosol)
   Genes: LOC110318652 [MGP_PahariEiJ_G0014424] or LOC110328033 [MGP_PahariEiJ_G0015145] or LOC110335735 [MGP_PahariEiJ_G0020887] or LOC110313181 [MGP_PahariEiJ_G0024471] or LOC110312811 [MGP_PahariEiJ_G0024587] or MGP_PahariEiJ_G0024588 or MGP_PahariEiJ_G0024589

48. HMR_7018, EC 1.14.14.1
   aflatoxin B1 + H+ + NADPH + O2 -> aflatoxin M1 + H2O + NADP+  (cytosol)
   Genes: LOC110328034 [MGP_PahariEiJ_G0015144]

49. HMR_7019, EC 1.14.14.1
   aflatoxin M1 + H+ + NADPH + O2 <-> aflatoxin M1-8,9-epoxide + H2O + NADP+  (cytosol)
   Genes: LOC110318652 [MGP_PahariEiJ_G0014424] or LOC110328033 [MGP_PahariEiJ_G0015145] or LOC110335735 [MGP_PahariEiJ_G0020887] or LOC110313181 [MGP_PahariEiJ_G0024471] or LOC110312811 [MGP_PahariEiJ_G0024587] or MGP_PahariEiJ_G0024588 or MGP_PahariEiJ_G0024589

50. HMR_7020, EC 1.14.14.1
   aflatoxin B1 + H+ + NADPH + O2 -> aflatoxin B1-endo-8,9-epoxide + H2O + NADP+  (cytosol)
   Genes: LOC110328034 [MGP_PahariEiJ_G0015144]

51. HMR_7021, EC 1.14.14.1
   aflatoxin B1 + H+ + NADPH + O2 -> aflatoxin B1-exo-8,9-epoxide + H2O + NADP+  (cytosol)
   Genes: LOC110318652 [MGP_PahariEiJ_G0014424] or LOC110328033 [MGP_PahariEiJ_G0015145] or LOC110335735 [MGP_PahariEiJ_G0020887] or LOC110313181 [MGP_PahariEiJ_G0024471] or LOC110312811 [MGP_PahariEiJ_G0024587] or MGP_PahariEiJ_G0024588 or MGP_PahariEiJ_G0024589

52. HMR_7023, EC 3.3.2.9
   aflatoxin B1-exo-8,9-epoxide + H2O -> aflatoxin B1 diol  (cytosol)
   Genes: MGP_PahariEiJ_G0028219

53. HMR_7024
   aflatoxin B1 diol -> aflatoxin B1 dialdehyde + H+  (cytosol)

54. HMR_7030, EC 1.14.14.1
   H+ + NADPH + O2 + trichloroethene -> H2O + NADP+ + TAG epoxide  (cytosol)
   Genes: LOC110318652 [MGP_PahariEiJ_G0014424] or LOC110328033 [MGP_PahariEiJ_G0015145] or LOC110335735 [MGP_PahariEiJ_G0020887] or LOC110313181 [MGP_PahariEiJ_G0024471] or LOC110312811 [MGP_PahariEiJ_G0024587] or MGP_PahariEiJ_G0024588 or MGP_PahariEiJ_G0024589

55. HMR_7031
   TAG epoxide -> dichloroacetyl chloride  (cytosol)

56. HMR_7032
   dichloroacetyl chloride + 2 NADPH + O2 -> chloride + dichloroacetate + H2O + 2 NADP+  (cytosol)

57. HMR_7033, EC 1.14.14.1
   H+ + NADPH + O2 + trichloroethene -> chloral + H2O + NADP+  (cytosol)
   Genes: LOC110318652 [MGP_PahariEiJ_G0014424] or LOC110328033 [MGP_PahariEiJ_G0015145] or LOC110335735 [MGP_PahariEiJ_G0020887] or LOC110313181 [MGP_PahariEiJ_G0024471] or LOC110312811 [MGP_PahariEiJ_G0024587] or MGP_PahariEiJ_G0024588 or MGP_PahariEiJ_G0024589

58. HMR_7034
   chloral + H2O -> chloral hydrate  (cytosol)

59. HMR_7035, EC 1.2.1.5
   chloral hydrate + NAD+ -> 2 H+ + NADH + trichloroacetate  (cytosol)
   Genes: Aldh1a3 [MGP_PahariEiJ_G0013067] or LOC110327470 [MGP_PahariEiJ_G0013972] or Aldh3b2 [MGP_PahariEiJ_G0013975] or Aldh3a1 [MGP_PahariEiJ_G0017602]

60. HMR_7037
   NADPH + trichloroacetate -> chloride + dichloroacetate + NADP+  (cytosol)

61. HMR_7038, EC 1.1.1.1
   chloral hydrate + H+ + NADH -> H2O + NAD+ + trichloroethanol  (cytosol)
   Genes: Adhfe1 [MGP_PahariEiJ_G0023882] or Adh7 [MGP_PahariEiJ_G0027127] or LOC110320167 [MGP_PahariEiJ_G0027128] or Adh4 [MGP_PahariEiJ_G0027130] or LOC110319844 [MGP_PahariEiJ_G0027131]

62. HMR_7036, EC 1.14.14.1
   H+ + 2 NADPH + 2 O2 + trichloroethanol -> 3 H2O + 2 NADP+ + trichloroacetate  (cytosol)
   Genes: LOC110318652 [MGP_PahariEiJ_G0014424] or LOC110328033 [MGP_PahariEiJ_G0015145] or LOC110335735 [MGP_PahariEiJ_G0020887] or LOC110313181 [MGP_PahariEiJ_G0024471] or LOC110312811 [MGP_PahariEiJ_G0024587] or MGP_PahariEiJ_G0024588 or MGP_PahariEiJ_G0024589

63. HMR_7039, EC 2.4.1.17
   trichloroethanol + UDP-glucuronate -> H+ + trichloroethanol glucuronide + UDP  (cytosol)
   Genes: MGP_PahariEiJ_G0017134 or MGP_PahariEiJ_G0017136 or MGP_PahariEiJ_G0027626 or MGP_PahariEiJ_G0027627 or MGP_PahariEiJ_G0027628 or MGP_PahariEiJ_G0027629 or MGP_PahariEiJ_G0027630 or MGP_PahariEiJ_G0027632